Pathway: Alanine, aspartate and glutamate metabolism - Anastrepha obliqua (West Indian fruit fly)
KEGG pathway aoq00250
Organism: Anastrepha obliqua (West Indian fruit fly) (Eukaryotes > Animals > Insects > Diptera)
Projected from a reference pathway through KEGG orthologs, so not all of it need apply to this organism.
Only part of this genome's gene assignments is listed here.
Class: Metabolism > Amino acid metabolism

GABA (gamma-Aminobutyrate) shunt (module M00027, partly present)
1. L-Glutamate => 4-Aminobutanoate. L-Glutamate <=> 4-Aminobutanoate + CO2 (R00261, EC 4.1.1.15). Catalysed by glutamate decarboxylase: Gad1 (129240783).
2. 4-Aminobutanoate <=> Succinate semialdehyde. 4-Aminobutanoate + 2-Oxoglutarate <=> Succinate semialdehyde + L-Glutamate (R01648, EC 2.6.1.19). Catalysed by 4-aminobutyrate aminotransferase / (S)-3-amino-2-methylpropionate transaminase: Gabat (129241609).
3. Succinate semialdehyde => Succinate. Reaction R00713 or R00714.

Further reactions
  L-Glutamine + 2-Oxoglutarate => L-Glutamate. 2 L-Glutamate + NAD+ <=> L-Glutamine + 2-Oxoglutarate + NADH + H+ (R00093, EC 1.4.1.14). Catalysed by glutamate synthase (NADH): 129242928.
  L-Glutamine => Ammonia + L-Glutamate. L-Glutamine + H2O <=> L-Glutamate + Ammonia (R00256, EC 3.5.1.2, 6.3.5.5). Catalysed by glutaminase: GLS (129243828); carbamoyl-phosphate synthase / aspartate carbamoyltransferase / dihydroorotase: rudimentary (129239672).
  L-Glutamine => Carbamoyl phosphate. 2 ATP + L-Glutamine + HCO3- + H2O <=> 2 ADP + Orthophosphate + L-Glutamate + Carbamoyl phosphate (R00575, EC 6.3.5.5). Catalysed by carbamoyl-phosphate synthase / aspartate carbamoyltransferase / dihydroorotase: rudimentary.
  2-Oxoglutaramate => 2-Oxoglutarate. 2-Oxoglutaramate + H2O <=> 2-Oxoglutarate + Ammonia (R00269, EC 3.5.1.3). Catalysed by omega-amidase: 129243829.
  (S)-1-Pyrroline-5-carboxylate <=> L-Glutamate. (S)-1-Pyrroline-5-carboxylate + NAD+ + 2 H2O <=> L-Glutamate + NADH + H+ (R00707, EC 1.2.1.88). Catalysed by 1-pyrroline-5-carboxylate dehydrogenase: 129241377.
  (S)-1-Pyrroline-5-carboxylate <=> L-Glutamate. (S)-1-Pyrroline-5-carboxylate + NADP+ + 2 H2O <=> L-Glutamate + NADPH + H+ (R00708, EC 1.2.1.88). Catalysed by 1-pyrroline-5-carboxylate dehydrogenase: 129241377.
  L-Alanine <=> Pyruvate. L-Alanine + 2-Oxoglutarate <=> Pyruvate + L-Glutamate (R00258, EC 2.6.1.2). Catalysed by alanine transaminase: 129237461.
  L-Alanine => Pyruvate. L-Alanine + Glyoxylate <=> Pyruvate + Glycine (R00369, EC 2.6.1.44). Catalysed by alanine-glyoxylate transaminase / (R)-3-amino-2-methylpropionate-pyruvate transaminase: 129240970; alanine-glyoxylate transaminase / serine-glyoxylate transaminase / serine-pyruvate transaminase: Agxt (129245189).
  2-Oxosuccinamate => Oxaloacetate. 2-Oxosuccinamate + H2O <=> Oxaloacetate + Ammonia (R00348, EC 3.5.1.3). Catalysed by omega-amidase: 129243829.
  L-Aspartate <=> Oxaloacetate. L-Aspartate + 2-Oxoglutarate <=> Oxaloacetate + L-Glutamate (R00355, EC 2.6.1.1). Catalysed by aspartate aminotransferase, cytoplasmic: Got1 (129241266); aspartate aminotransferase, mitochondrial: 129246897, 129249448.
  D-Aspartate => Oxaloacetate. D-Aspartate + H2O + Oxygen <=> Oxaloacetate + Ammonia + Hydrogen peroxide (R00359, EC 1.4.3.1). Catalysed by D-aspartate oxidase: Daao1 (129244528).
  L-Aspartate <=> L-Asparagine. ATP + L-Aspartate + L-Glutamine + H2O <=> AMP + Diphosphate + L-Asparagine + L-Glutamate (R00578, EC 6.3.5.4). Catalysed by asparagine synthase (glutamine-hydrolysing): 129240620.
  L-Aspartate => N6-(1,2-Dicarboxyethyl)-AMP. GTP + IMP + L-Aspartate <=> GDP + Orthophosphate + N6-(1,2-Dicarboxyethyl)-AMP (R01135, EC 6.3.4.4). Catalysed by adenylosuccinate synthase: Adss (129253128).
  N6-(1,2-Dicarboxyethyl)-AMP => Fumarate. N6-(1,2-Dicarboxyethyl)-AMP <=> Fumarate + AMP (R01083, EC 4.3.2.2). Catalysed by adenylosuccinate lyase: Adsl (129242788).
  L-Aspartate => N-Carbamoyl-L-aspartate. Carbamoyl phosphate + L-Aspartate <=> Orthophosphate + N-Carbamoyl-L-aspartate (R01397, EC 2.1.3.2). Catalysed by carbamoyl-phosphate synthase / aspartate carbamoyltransferase / dihydroorotase: rudimentary.
  L-Aspartate => N-(L-Arginino)succinate. ATP + L-Citrulline + L-Aspartate <=> AMP + Diphosphate + N-(L-Arginino)succinate (R01954, EC 6.3.4.5). Catalysed by argininosuccinate synthase: Ass (129239339).
  N-(L-Arginino)succinate => Fumarate. N-(L-Arginino)succinate <=> Fumarate + L-Arginine (R01086, EC 4.3.2.1). Catalysed by argininosuccinate lyase: Argl (129249173).
